A KEGG organism pathway
Organism: Strix uralensis (Ural owl) (Eukaryotes > Animals > Birds > Strigiformes)
Projected from a reference pathway through KEGG orthologs, so not all of it need apply to this organism.
Only part of this genome's gene assignments is listed here.

Interactions and regulation (reference wiring, genes placed by orthology):
  RSPO1 group (RSPO1, RSPO2, RSPO3, RSPO4) is linked to LGR4/LGR5/LGR6 (relation type not given).
  RSPO1 group inhibits RNF43 and ZNRF3.
  ZNRF3 inhibits FZD2 group (FZD2, FZD3, FZD4, FZD8, FZD5, FZD6, FZD1, FZD7, FZD10, FZD9).
  FZD2 group acts indirectly on DVL3/DVL1.
  DVL3/DVL1 inhibits GSK3B.
  GSK3B binds 141950190 [FRAT2].
  GSK3B inhibits CTNNB1 by phosphorylation.
  141950190 [FRAT2] binds DVL3/DVL1.
  CTNNB1 activates TCF7/TCF7L2/LEF1.
  TCF7/TCF7L2/LEF1 induces expression of MYC, JUN, CCND1/CCND2/CCND3 and PPARD.
  RNF43 inhibits FZD2 group.
  NOTUM inhibits WNT2 group (WNT2, WNT2B, WNT4, WNT5B, WNT5A, WNT6, WNT7B, WNT7A, WNT10A, WNT11, WNT16, WNT1, 141936973 [WNT4], 141949212 [WNT11]).
  WNT2 group activates FZD2 group and LRP6/LRP5.
  LRP6/LRP5 binds FZD2 group.
  SFRP1 group (SFRP1, SFRP2, FRZB, SFRP4) inhibits WNT2 group and FZD2 group.
  PRKACB/141937249 [PKA] binds PSEN1.
  PRKACB/141937249 [PKA] inhibits GSK3B.
  PRKACB/141937249 [PKA] phosphorylates CTNNB1.
  PSEN1 activates CTNNB1.
  CSNK1A1 binds AXIN1/AXIN2 and CTNNB1.
  AXIN1/AXIN2 binds DVL3/DVL1, GSK3B, APC2/APC and CTNNB1.
  APC2/APC binds CTNNB1 and DVL3/DVL1.
  LZTS2 inhibits CTNNB1.
  MAP3K7 phosphorylates NLK.
  NLK inhibits TCF7/TCF7L2/LEF1 by phosphorylation.
  RUVBL1 binds TCF7/TCF7L2/LEF1 and CTNNB1.
  SMAD4/141936251 [SMAD4] activates TCF7/TCF7L2/LEF1.
  EP300/CREBBP binds TCF7/TCF7L2/LEF1.
  WIF1 inhibits WNT2 group.
  DKK2/DKK1 inhibits LRP6/LRP5.
  SOST inhibits LRP6/LRP5.
  BAMBI activates LRP6/LRP5 and FZD2 group by binding.
  BAMBI activates DVL3/DVL1.
  APCDD1/APCDD1L inhibits WNT2 group and LRP6/LRP5.
  NKD1 activates DVL3/DVL1.
  NKD1 inhibits DVL3/DVL1.
  DVL3/DVL1 acts indirectly on RAC1/RAC2/RAC3.
  DVL3/DVL1 binds VANGL1/VANGL2 and PRICKLE1/PRICKLE2.
  PRICKLE1/PRICKLE2 binds VANGL1/VANGL2.
  RAC1/RAC2/RAC3 activates MAPK10/MAPK8/MAPK9.
  APC2/APC binds SKP1.
  SKP1 binds TBL1X/TBL1XR1.
  TBL1X/TBL1XR1 binds APC2/APC.
  TBL1X/TBL1XR1 ubiquitinates CTNNB1.
  SIAH1 binds CACYBP and CTNNB1.
  CACYBP binds SKP1.
  BTRC/FBXW11 ubiquitinates CTNNB1.
  BTRC/FBXW11 binds SKP1.
  SKP1 binds CUL1.
  CUL1 binds RBX1.
  CTNNBIP1 inhibits CTNNB1.
  CTBP1/CTBP2/141949543 [CTBP] inhibits TCF7/TCF7L2/LEF1.
  TLE3/141937656 [GRO] inhibits TCF7/TCF7L2/LEF1.
  CTNND2 inhibits TCF7/TCF7L2/LEF1.
  RHOA acts indirectly on MAPK10/MAPK8/MAPK9.
  RHOA dissociates from DAAM2/DAAM1.
  RHOA activates ROCK2.
  DAAM2/DAAM1 binds DVL3/DVL1.
  WNT11/141949212 [WNT11] activates FZD2 group.
  FZD2 group binds GPC4, ROR1/ROR2 and RYK.
  INVS binds DVL3/DVL1.
  WNT5B/WNT5A activates FZD2 group.
  FZD2 group acts indirectly on PLCB4/PLCB1/PLCB2.
  PLCB4/PLCB1/PLCB2 is linked to CAMK2D/CAMK2G/CAMK2A, PPP3CC group (PPP3CC, PPP3CA, PPP3CB, PPP3R1) and PRKCA/PRKCB via Calcium cation.
  PPP3CC group dephosphorylates NFATC1/NFATC2/NFATC3.

Genes:
  WNT2 (141943691): wingless-type MMTV integration site family, member 2 [K00182]
  WNT2B (141954178): wingless-type MMTV integration site family, member 2 [K00182]
  141936973: wingless-type MMTV integration site family, member 4 [K00408]
  WNT4 (141953941): wingless-type MMTV integration site family, member 4 [K00408]
  WNT5B (141943813): wingless-type MMTV integration site family, member 5 [K00444]
  WNT5A (141947804): wingless-type MMTV integration site family, member 5 [K00444]
  WNT6 (141944986): wingless-type MMTV integration site family, member 6 [K00445]
  WNT7B (141944858): wingless-type MMTV integration site family, member 7 [K00572]
  WNT7A (141947685): wingless-type MMTV integration site family, member 7 [K00572]
  WNT10A (141944985): wingless-type MMTV integration site family, member 10 [K01357]
  WNT11 (141940293): wingless-type MMTV integration site family, member 11 [K01384]
  141949212: wingless-type MMTV integration site family, member 11 [K01384]
  WNT16 (141944098): wingless-type MMTV integration site family, member 16 [K01558]
  WIF1 (141943709): WNT inhibitory factor 1 [K01691]
  APC2 (141935296): adenomatosis polyposis coli protein [K02085]
  APC (141938162): adenomatosis polyposis coli protein [K02085]
  CTNNB1 (141939459): catenin beta 1 [K02105]
  AXIN1 (141950518): axin 1 [K02157]
  DKK2 (141942161): dickkopf 1/2/4 [K02165]
  DKK1 (141946240): dickkopf 1/2/4 [K02165]
  SFRP1 (141935750): secreted frizzled-related protein 1 [K02166]
  SFRP2 (141942141): secreted frizzled-related protein 2 [K02176]
  SFRP4 (141953080): secreted frizzled-related protein 4 [K02185]
  FZD2 (141953293): frizzled 2 [K02235]
  FZD3 (141940434): frizzled 3 [K02329]
  DVL3 (141947475): segment polarity protein dishevelled [K02353]
  DVL1 (141953908): segment polarity protein dishevelled [K02353]
  FZD4 (141939814): frizzled 4 [K02354]
  FZD8 (141943175): frizzled 5/8 [K02375]
  FZD5 (141945193): frizzled 5/8 [K02375]
  FZD6 (141950764): frizzled 6 [K02376]
  FZD1 (141941771): frizzled 1/7 [K02432]
  FZD7 (141945186): frizzled 1/7 [K02432]
  TCF7 (141949686): transcription factor 7 [K02620]
  PRKCA (141952176): classical protein kinase C alpha type [K02677; EC 2.7.11.13]
  FZD10 (141951355): frizzled 9/10 [K02842]
  FZD9 (141952603): frizzled 9/10 [K02842]
  LRP6 (141944843): low density lipoprotein receptor-related protein 5/6 [K03068]
  LRP5 (141950231): low density lipoprotein receptor-related protein 5/6 [K03068]
  GSK3B (141936422): glycogen synthase kinase 3 beta [K03083; EC 2.7.11.26]
  SKP1 (141949688): S-phase kinase-associated protein 1 [K03094]
  141950190: frequently rearranged in advanced T-cell lymphomas 2 [K03096]
  WNT1 (141936739): wingless-type MMTV integration site family, member 1 [K03209]
  NKD1 (141948851): naked cuticle [K03213]
  CUL1 (141953754): cullin 1 [K03347]
  BTRC (141946038): F-box and WD-40 domain protein 1/11 [K03362]
  FBXW11 (141949546): F-box and WD-40 domain protein 1/11 [K03362]
  RBX1 (141944468): E3 ubiquitin-protein ligase RBX1 [K03868; EC 2.3.2.32]
  LGR5 (141944266): leucine-rich repeat-containing G protein-coupled receptor 5 [K04308]
  LGR4 (141950168): leucine-rich repeat-containing G protein-coupled receptor 4 [K04309]
  141937249: protein kinase A [K04345; EC 2.7.11.11]
  PRKACB (141946497): protein kinase A [K04345; EC 2.7.11.11]
  PPP3CC (141935651): serine/threonine-protein phosphatase 2B catalytic subunit [K04348; EC 3.1.3.16]
  PPP3CA (141942817): serine/threonine-protein phosphatase 2B catalytic subunit [K04348; EC 3.1.3.16]
  PPP3CB (141945884): serine/threonine-protein phosphatase 2B catalytic subunit [K04348; EC 3.1.3.16]
  MYC (141951523): Myc proto-oncogene protein [K04377]
  AXIN2 (141952152): axin 2 [K04385]
  RAC1 (141950930): Ras-related C3 botulinum toxin substrate 1 [K04392]
  MAP3K7 (141940717): mitogen-activated protein kinase kinase kinase 7 [K04427; EC 2.7.11.25]
  MAPK10 (141943059): mitogen-activated protein kinase 8/9/10 (c-Jun N-terminal kinase) [K04440; EC 2.7.11.24]
  MAPK8 (141945930): mitogen-activated protein kinase 8/9/10 (c-Jun N-terminal kinase) [K04440; EC 2.7.11.24]
  MAPK9 (141949913): mitogen-activated protein kinase 8/9/10 (c-Jun N-terminal kinase) [K04440; EC 2.7.11.24]
  NFATC1 (141944238): nuclear factor of activated T-cells, cytoplasmic 1 [K04446]
  JUN (141946329): transcription factor AP-1 [K04448]
  NLK (141952784): nemo like kinase [K04468; EC 2.7.11.24]
  TCF7L2 (141946091): transcription factor 7-like 2 [K04491]
  LEF1 (141942843): lymphoid enhancer-binding factor 1 [K04492]
  CTNNBIP1 (141953863): beta-catenin-interacting protein 1 (inhibitor of beta-catenin and Tcf-4) [K04493]
  CTBP1 (141942414): C-terminal binding protein [K04496; EC 1.1.1.428]
  CTBP2 (141946160): C-terminal binding protein [K04496; EC 1.1.1.428]
  141949543: C-terminal binding protein [K04496; EC 1.1.1.428]
  141937656: transducin-like enhancer protein 4 isoform X1 [K04497]
  TLE3 (141948507): transducin-like enhancer protein 3 isoform X1 [K04497]
  EP300 (141944465): E1A/CREB-binding protein [K04498; EC 2.3.1.48]
  CREBBP (141950986): E1A/CREB-binding protein [K04498; EC 2.3.1.48]
  RUVBL1 (141947574): RuvB-like protein 1 [K04499; EC 5.6.2.4]
  141936251: mothers against decapentaplegic homolog 4 [K04501]
  SMAD4 (141938369): mothers against decapentaplegic homolog 4 [K04501]
  CCND1 (141950365): G1/S-specific cyclin-D1 [K04503]
  PPARD (141954295): peroxisome proliferator-activated receptor delta [K04504]
  PSEN1 (141943171): presenilin 1 [K04505; EC 3.4.23.-]
  SIAH1 (141948884): E3 ubiquitin-protein ligase SIAH1 [K04506; EC 2.3.2.27]
  CACYBP (141946745): calcyclin binding protein [K04507]
  TBL1X (141939326): transducin (beta)-like 1 [K04508]
  TBL1XR1 (141947424): transducin (beta)-like 1 [K04508]
  VANGL1 (141936325): vang-like [K04510]
  VANGL2 (141936432): vang-like [K04510]
  PRICKLE1 (141944200): prickle [K04511]
  PRICKLE2 (141947703): prickle [K04511]
  DAAM2 (141941190): dishevelled associated activator of morphogenesis [K04512]
  DAAM1 (141943507): dishevelled associated activator of morphogenesis [K04512]
  RHOA (141947826): Ras homolog gene family, member A [K04513]
  CAMK2D (141942935): calcium/calmodulin-dependent protein kinase (CaM kinase) II [K04515; EC 2.7.11.17]
  CAMK2G (141945867): calcium/calmodulin-dependent protein kinase (CaM kinase) II [K04515; EC 2.7.11.17]
  CAMK2A (141949587): calcium/calmodulin-dependent protein kinase (CaM kinase) II [K04515; EC 2.7.11.17]
  CELSR1 (141944057): cadherin EGF LAG seven-pass G-type receptor 1 [K04600]
  CELSR2 (141954430): cadherin EGF LAG seven-pass G-type receptor 2 [K04601]
  CELSR3 (141947781): cadherin EGF LAG seven-pass G-type receptor 3 [K04602]
  ROR1 (141946307): receptor tyrosine kinase-like orphan receptor 1 [K05122; EC 2.7.10.1]
  ROR2 (141938095): receptor tyrosine kinase-like orphan receptor 2 [K05123; EC 2.7.10.1]
  RYK (141947161): RYK receptor-like tyrosine kinase [K05128; EC 2.7.10.1]
  PLCB4 (141941534): phosphatidylinositol phospholipase C, beta [K05858; EC 3.1.4.11]
  PLCB1 (141941538): phosphatidylinositol phospholipase C, beta [K05858; EC 3.1.4.11]
  PLCB2 (141950378): phosphatidylinositol phospholipase C, beta [K05858; EC 3.1.4.11]
  PPP3R1 (141941507): serine/threonine-protein phosphatase 2B regulatory subunit [K06268]
  RAC2 (141944537): Ras-related C3 botulinum toxin substrate 2 [K07860]
  RAC3 (141952366): Ras-related C3 botulinum toxin substrate 3 [K07861]
  GPC4 (141949276): glypican 4 [K08110]
  LGR6 (141954233): leucine-rich repeat-containing G protein-coupled receptor 6 [K08399]
  CSNK1A1 (141949904): casein kinase 1, alpha [K08957; EC 2.7.11.1]
  CCND2 (141944823): G1/S-specific cyclin-D2 [K10151]
  CCND3 (141954246): G1/S-specific cyclin-D3 [K10152]
  BAMBI (141942830): BMP and activin membrane-bound inhibitor [K10162]
  RNF43 (141952639): E3 ubiquitin-protein ligase RNF43 [K15694; EC 2.3.2.27]
  ZNRF3 (141951251): E3 ubiquitin-protein ligase ZNRF3 [K16273; EC 2.3.2.27]
  SOST (141953663): sclerostin [K16834]
  NFATC2 (141951676): nuclear factor of activated T-cells, cytoplasmic 2 [K17332]
  NFATC3 (141948617): nuclear factor of activated T-cells, cytoplasmic 3 [K17333]
  ROCK2 (141940535): Rho-associated protein kinase 2 [K17388; EC 2.7.11.39]
  RSPO1 (141954610): R-spondin 1 [K19471]
  INVS (141946544): inversin [K19626]
  PRKCB (141950709): classical protein kinase C beta type [K19662; EC 2.7.11.13]
  NOTUM (141952343): O-palmitoleoyl-L-serine hydrolase [K19882; EC 3.1.1.98]
  ANKRD6 (141940710): ankyrin repeat domain-containing protein 6 [K21435]
  CCN4 (141954753): CCN family member 4 [K22471]
  RSPO2 (141954650): R-spondin 2 [K23097]
  RSPO3 (141941787): R-spondin 3 [K23098]
  RSPO4 (141951769): R-spondin 4 [K23099]
  CTNND2 (141945780): catenin delta-2 [K23491]
  SMAD3 (141948187): mothers against decapentaplegic homolog 3 [K23605]
  FRZB (141945099): secreted frizzled-related protein 3 [K25481]
  CCDC88C (141943401): protein Daple [K25811]
  APCDD1 (141947239): protein APCDD1 [K25812]
  APCDD1L (141951875): protein APCDD1 [K25812]
  LZTS2 (141946042): leucine zipper putative tumor suppressor 2 [K26471]
  MCC (141938318): colorectal mutant cancer protein [K26734]

Name of this pathway: Wnt signaling pathway - Strix uralensis (Ural owl)
KEGG pathway sura04310
Class: Environmental Information Processing > Signal transduction
